Pyridoxine 5'-phosphate biosynthesis in Shewanella frigidimarina NCIMB 400

Class: Cofactor biosynthesis. Proteins placed by automatic annotation (unreviewed entries).

Sub-pathway: pyridoxine 5'-phosphate from D-erythrose 4-phosphate
Step 5 of 5: pyridoxine 5'-phosphate synthase (EC 2.6.99.2). Genes: pdxJ (Sfri_2926, Q07YZ9)
  3-amino-2-oxopropyl phosphate + 1-deoxy-D-xylulose 5-phosphate = pyridoxine 5'-phosphate + phosphate + 2 H2O + H(+) [RHEA:15265]
